S-adenosyl-L-methionine biosynthesis in Xylaria multiplex

Class: Amino-acid biosynthesis. Proteins placed by automatic annotation (unreviewed entries).

Sub-pathway: S-adenosyl-L-methionine from L-methionine
Step 1 of 1: methionine adenosyltransferase (EC 2.5.1.6). Genes: GQX73_g70 (A0A7C8MYC0)
  L-methionine + ATP + H2O = S-adenosyl-L-methionine + phosphate + diphosphate [RHEA:21080]

Not placed at a step:
Other members. Genes: GQX73_g9118 (A0A7C8III6)
